Tetrahydrofolate biosynthesis in Thermus thermophilus HB8

Class: Cofactor biosynthesis. Proteins placed by automatic annotation (unreviewed entries).

Sub-pathway: 2-amino-4-hydroxy-6-hydroxymethyl-7,8-dihydropteridine diphosphate from 7,8-dihydroneopterin triphosphate
Step 3 of 4: dihydroneopterin aldolase (EC 4.1.2.25). Genes: TTHA0190 (Q5SLV3)
  7,8-dihydroneopterin = 6-hydroxymethyl-7,8-dihydropterin + glycolaldehyde [RHEA:10540]

Sub-pathway: 7,8-dihydrofolate from 2-amino-4-hydroxy-6-hydroxymethyl-7,8-dihydropteridine diphosphate and 4-aminobenzoate
Step 1 of 2: dihydropteroate synthase (EC 2.5.1.15). Genes: TTHA0191 (Q5SLV2)
  (7,8-dihydropterin-6-yl)methyl diphosphate + 4-aminobenzoate = 7,8-dihydropteroate + diphosphate [RHEA:19949]

Not placed at a step:
Other members. Genes: TTHA1749 (Q5SHI1)
